L-histidine biosynthesis in Kordia antarctica

Class: Amino-acid biosynthesis. Proteins placed by automatic annotation (unreviewed entries).

Sub-pathway: L-histidine from 5-phospho-alpha-D-ribose 1-diphosphate
Step 1 of 9: ATP phosphoribosyltransferase (EC 2.4.2.17). Genes: hisG (IMCC3317_03900, A0A7L4ZGK0)
  1-(5-phospho-beta-D-ribosyl)-ATP + diphosphate = 5-phospho-alpha-D-ribose 1-diphosphate + ATP [RHEA:18473]
Step 3 of 9: phosphoribosyl-AMP cyclohydrolase (EC 3.5.4.19); phosphoribosyl-ATP diphosphatase (EC 3.6.1.31). Genes: hisI (IMCC3317_03970, A0A7L4ZF16)
  1-(5-phospho-beta-D-ribosyl)-5'-AMP + H2O = 1-(5-phospho-beta-D-ribosyl)-5-[(5-phospho-beta-D-ribosylamino)methylideneamino]imidazole-4-carboxamide [RHEA:20049]
  1-(5-phospho-beta-D-ribosyl)-ATP + H2O = 1-(5-phospho-beta-D-ribosyl)-5'-AMP + diphosphate + H(+) [RHEA:22828]
Step 4 of 9: 1-(5-phosphoribosyl)-5-[(5-phosphoribosylamino)methylideneamino]imidazole-4-carboxamide isomerase (EC 5.3.1.16). Genes: hisA (IMCC3317_03950, A0A7L4ZEW2)
  1-(5-phospho-beta-D-ribosyl)-5-[(5-phospho-beta-D-ribosylamino)methylideneamino]imidazole-4-carboxamide = 5-[(5-phospho-1-deoxy-D-ribulos-1-ylimino)methylamino]-1-(5-phospho-beta-D-ribosyl)imidazole-4-carboxamide [RHEA:15469]
Step 5 of 9: imidazole glycerol-phosphate synthase (EC 4.3.2.10). Genes: hisF (IMCC3317_03960, A0A7L4ZEX3)
  5-[(5-phospho-1-deoxy-D-ribulos-1-ylimino)methylamino]-1-(5-phospho-beta-D-ribosyl)imidazole-4-carboxamide + L-glutamine = D-erythro-1-(imidazol-4-yl)glycerol 3-phosphate + 5-amino-1-(5-phospho-beta-D-ribosyl)imidazole-4-carboxamide + L-glutamate + H(+) [RHEA:24793]
Step 5 of 9: imidazole glycerol-phosphate synthase (EC 4.3.2.10); glutaminase (EC 3.5.1.2). Genes: hisH (IMCC3317_03940, A0A7L4ZE71)
  5-[(5-phospho-1-deoxy-D-ribulos-1-ylimino)methylamino]-1-(5-phospho-beta-D-ribosyl)imidazole-4-carboxamide + L-glutamine = D-erythro-1-(imidazol-4-yl)glycerol 3-phosphate + 5-amino-1-(5-phospho-beta-D-ribosyl)imidazole-4-carboxamide + L-glutamate + H(+) [RHEA:24793]
  L-glutamine + H2O = L-glutamate + NH4(+) [RHEA:15889]
Step 6 of 9: imidazoleglycerol-phosphate dehydratase (EC 4.2.1.19); histidinol-phosphatase (EC 3.1.3.15). Genes: hisB (IMCC3317_03930, A0A7L4ZEP9)
  D-erythro-1-(imidazol-4-yl)glycerol 3-phosphate = 3-(imidazol-4-yl)-2-oxopropyl phosphate + H2O [RHEA:11040]
  L-histidinol phosphate + H2O = L-histidinol + phosphate [RHEA:14465]
Step 7 of 9: histidinol-phosphate transaminase (EC 2.6.1.9). Genes: hisC (IMCC3317_03920, A0A7L4ZFR5)
  L-histidinol phosphate + 2-oxoglutarate = 3-(imidazol-4-yl)-2-oxopropyl phosphate + L-glutamate [RHEA:23744]
Step 9 of 9: histidinol dehydrogenase (EC 1.1.1.23). Genes: hisD (IMCC3317_03910, A0A7L4ZEI9)
  L-histidinol + 2 NAD(+) + H2O = L-histidine + 2 NADH + 3 H(+) [RHEA:20641]
